Organism: Gelidibacter sediminis. Proteins placed by automatic annotation (unreviewed entries).

Sub-pathway: D-glyceraldehyde 3-phosphate and beta-D-fructose 6-phosphate from D-ribose 5-phosphate and D-xylulose 5-phosphate (non-oxidative stage)
Step 2 of 3: transaldolase (EC 2.2.1.2). Genes: tal (BXY82_2567, A0A4R7PZN8)
  D-sedoheptulose 7-phosphate + D-glyceraldehyde 3-phosphate = D-erythrose 4-phosphate + beta-D-fructose 6-phosphate [RHEA:17053]

Pathway: pentose phosphate pathway (carbohydrate degradation) in Gelidibacter sediminis.
